A KEGG organism pathway
Organism: Ewingella americana (Prokaryotes > Bacteria > Enterobacteria > Ewingella)
Derived from the reference map by orthology, which does not show that the pathway is active here.

Reactions:
- L-Aspartate => 4-Phospho-L-aspartate. ATP + L-Aspartate <=> ADP + 4-Phospho-L-aspartate (R00480, EC 2.7.2.4). Catalysed by aspartate kinase: lysC (GXP68_01755); bifunctional aspartokinase / homoserine dehydrogenase 1: thrA (GXP68_17760); bifunctional aspartokinase / homoserine dehydrogenase 2: GXP68_20600.
- Sulfate => Adenylyl sulfate. ATP + Sulfate <=> Diphosphate + Adenylyl sulfate (R00529, EC 2.7.7.4). Catalysed by sulfate adenylyltransferase subunit 1: cysN (GXP68_16990); sulfate adenylyltransferase subunit 2: cysD (GXP68_16995).
- Pyruvate + L-Aspartate 4-semialdehyde => (2S,4S)-4-Hydroxy-2,3,4,5-tetrahydrodipicolinate. L-Aspartate 4-semialdehyde + Pyruvate <=> (2S,4S)-4-Hydroxy-2,3,4,5-tetrahydrodipicolinate + H2O (R10147, EC 4.3.3.7). Catalysed by 4-hydroxy-tetrahydrodipicolinate synthase: dapA (GXP68_05615), dapA (GXP68_08620).
- (2S,4S)-4-Hydroxy-2,3,4,5-tetrahydrodipicolinate => 2,3,4,5-Tetrahydrodipicolinate. 2,3,4,5-Tetrahydrodipicolinate + NAD+ + H2O <=> (2S,4S)-4-Hydroxy-2,3,4,5-tetrahydrodipicolinate + NADH + H+ (R04198, EC 1.17.1.8). Catalysed by 4-hydroxy-tetrahydrodipicolinate reductase: dapB (GXP68_17655).
- (2S,4S)-4-Hydroxy-2,3,4,5-tetrahydrodipicolinate => 2,3,4,5-Tetrahydrodipicolinate. 2,3,4,5-Tetrahydrodipicolinate + NADP+ + H2O <=> (2S,4S)-4-Hydroxy-2,3,4,5-tetrahydrodipicolinate + NADPH + H+ (R04199, EC 1.17.1.8). Catalysed by 4-hydroxy-tetrahydrodipicolinate reductase: dapB.

Other genes on the map:
- asd (GXP68_00845): aspartate-semialdehyde dehydrogenase [K00133; EC 1.2.1.11]

Compounds on the reference map, across all species:
S-Adenosyl-L-methionine; Pyruvate; L-Aspartate; Sulfate; L-Arginine; L-Serine; L-Tyrosine; L-Threonine; Adenylyl sulfate; L-Aspartate 4-semialdehyde; Isonocardicin A; 3-(4-Hydroxyphenyl)pyruvate; Nocardicin E; Nocardicin A; 4-Phospho-L-aspartate; (S)-4-Hydroxymandelate; 4-Hydroxyphenylglyoxylate; 2,3,4,5-Tetrahydrodipicolinate; N-Acetyl-L-2-amino-6-oxopimelate; L-4-Hydroxyphenylglycine; SQ 26180; Nocardicin C; Isonocardicin C; Nocardicin G; (2S,4S)-4-Hydroxy-2,3,4,5-tetrahydrodipicolinate; C20911; C20912; C20913; C20914; C20915; C20916; Tabtoxin; Tabtoxinine-beta-lactam; Isotabtoxin; Tabtoxinine-delta-lactam; N1-Acetyl-tabtoxinine-beta-lactam; Sulfazecin; MM 42842; 3alpha-Hydroxy-3-aminoacylmonobactamic acid

The pathway described above: Monobactam biosynthesis - Ewingella americana
KEGG pathway eame00261
Class: Metabolism > Biosynthesis of other secondary metabolites

Monobactams are beta-lactam antibiotics containing a monocyclic beta-lactam nucleus, which is structurally different from penicillin and cephalosporin core structures with another fused ring. This diagram shows biosynthesis of nocardicin A, a naturally occurring monobactam, via the pentapeptide formed by condensation of L-4-hydroxyphenylglycine (L-pHPG), L-arginine and L-serine. Other naturally occurring monobactams are also shown but the biosynthetic pathway is not yet fully characterized. Sulfazecin and other 3-aminomonobactamic acid derivatives are derived from serine or threonine, and tabtoxinine-beta-lactam is a phytotoxin. Aztreonam, a synthetic monobactam originally isolated as SQ 26,180 from Chromobacterium violaceum, is the first clinically used monobactam.

Related pathways:
- Alanine, aspartate and glutamate metabolism; Glycine, serine and threonine metabolism; Lysine biosynthesis; Phenylalanine, tyrosine and tryptophan biosynthesis
